MELO3C002679 targets
Cucumis melo, PlantRegMap

Method: promoter scan with the factor's binding motif, no further support

Genes with the motif in their promoter (340):
MELO3C000399 MELO3C000443 MELO3C000986 MELO3C001210 MELO3C001405 MELO3C001943 MELO3C001966 MELO3C002154 MELO3C002328 MELO3C002673 MELO3C002727 MELO3C002830 MELO3C002880 MELO3C002886 MELO3C002907 MELO3C002948 MELO3C003029 MELO3C003039 MELO3C003058 MELO3C003150 MELO3C003549 MELO3C003660 MELO3C003855 MELO3C003968 MELO3C004067
MELO3C004108 MELO3C004179 MELO3C004189 MELO3C004237 MELO3C004354 MELO3C004369 MELO3C004417 MELO3C004553 MELO3C004642 MELO3C004799 MELO3C004825 MELO3C004867 MELO3C004939 MELO3C005036 MELO3C005066 MELO3C005142 MELO3C005177 MELO3C005179 MELO3C005292 MELO3C005321 MELO3C005396 MELO3C005418 MELO3C005477 MELO3C005540 MELO3C005594
MELO3C005639 MELO3C005690 MELO3C005724 MELO3C005736 MELO3C005737 MELO3C005827 MELO3C005953 MELO3C005963 MELO3C005971 MELO3C006057 MELO3C006110 MELO3C006160 MELO3C006334 MELO3C006365 MELO3C006407 MELO3C006413 MELO3C006433 MELO3C006499 MELO3C006536 MELO3C006585 MELO3C006706 MELO3C006783 MELO3C006891 MELO3C006897 MELO3C006939
MELO3C006940 MELO3C006983 MELO3C006985 MELO3C007146 MELO3C007173 MELO3C007261 MELO3C007285 MELO3C007397 MELO3C007408 MELO3C007531 MELO3C007540 MELO3C007560 MELO3C007606 MELO3C008199 MELO3C008218 MELO3C008337 MELO3C008433 MELO3C008531 MELO3C008605 MELO3C008610 MELO3C008634 MELO3C008854 MELO3C008945 MELO3C009048 MELO3C009144
MELO3C009172 MELO3C009188 MELO3C009206 MELO3C009237 MELO3C009326 MELO3C009347 MELO3C009386 MELO3C009534 MELO3C009535 MELO3C009596 MELO3C009611 MELO3C009809 MELO3C009893 MELO3C009923 MELO3C009963 MELO3C009996 MELO3C010080 MELO3C010244 MELO3C010483 MELO3C010501 MELO3C010688 MELO3C010822 MELO3C010924 MELO3C010986 MELO3C011069
MELO3C011153 MELO3C011187 MELO3C011206 MELO3C011230 MELO3C011417 MELO3C011546 MELO3C011800 MELO3C011976 MELO3C012012 MELO3C012103 MELO3C012331 MELO3C012630 MELO3C012782 MELO3C012787 MELO3C012882 MELO3C012925 MELO3C012930 MELO3C012986 MELO3C013009 MELO3C013106 MELO3C013163 MELO3C013215 MELO3C013256 MELO3C013364 MELO3C013444
MELO3C013620 MELO3C013637 MELO3C013702 MELO3C013743 MELO3C013777 MELO3C013784 MELO3C013951 MELO3C014043 MELO3C014253 MELO3C014296 MELO3C014344 MELO3C014404 MELO3C014459 MELO3C014512 MELO3C014537 MELO3C014589 MELO3C014678 MELO3C014746 MELO3C014924 MELO3C015011 MELO3C015156 MELO3C015310 MELO3C015436 MELO3C015441 MELO3C015502
MELO3C015544 MELO3C015568 MELO3C015613 MELO3C015637 MELO3C015661 MELO3C015804 MELO3C015827 MELO3C015871 MELO3C015888 MELO3C015909 MELO3C016025 MELO3C016462 MELO3C016464 MELO3C016506 MELO3C016619 MELO3C016716 MELO3C016792 MELO3C016970 MELO3C017254 MELO3C017262 MELO3C017378 MELO3C017521 MELO3C017602 MELO3C017654 MELO3C017742
MELO3C017749 MELO3C017801 MELO3C017870 MELO3C017889 MELO3C017927 MELO3C018068 MELO3C018099 MELO3C018296 MELO3C018321 MELO3C018344 MELO3C018373 MELO3C018658 MELO3C018834 MELO3C018840 MELO3C018858 MELO3C018866 MELO3C018883 MELO3C018947 MELO3C019000 MELO3C019074 MELO3C019117 MELO3C019146 MELO3C019327 MELO3C019352 MELO3C019528
MELO3C019583 MELO3C019710 MELO3C019941 MELO3C020056 MELO3C020086 MELO3C020172 MELO3C020226 MELO3C020341 MELO3C020407 MELO3C020410 MELO3C020443 MELO3C020551 MELO3C020575 MELO3C020587 MELO3C020589 MELO3C020650 MELO3C020717 MELO3C020719 MELO3C020786 MELO3C020937 MELO3C021090 MELO3C021107 MELO3C021117 MELO3C021422 MELO3C021423
MELO3C021435 MELO3C021478 MELO3C021489 MELO3C021633 MELO3C021648 MELO3C021658 MELO3C021820 MELO3C021865 MELO3C021880 MELO3C021921 MELO3C022028 MELO3C022119 MELO3C022156 MELO3C022167 MELO3C022168 MELO3C022322 MELO3C022387 MELO3C022408 MELO3C022413 MELO3C022415 MELO3C022537 MELO3C022607 MELO3C022652 MELO3C022750 MELO3C022884
MELO3C022927 MELO3C023058 MELO3C023195 MELO3C023304 MELO3C023480 MELO3C023833 MELO3C023840 MELO3C023889 MELO3C023902 MELO3C023933 MELO3C024003 MELO3C024039 MELO3C024059 MELO3C024195 MELO3C024230 MELO3C024248 MELO3C024250 MELO3C024287 MELO3C024627 MELO3C024659 MELO3C024661 MELO3C024675 MELO3C024711 MELO3C024747 MELO3C024748
MELO3C024847 MELO3C024922 MELO3C024971 MELO3C025079 MELO3C025127 MELO3C025135 MELO3C025145 MELO3C025169 MELO3C025257 MELO3C025292 MELO3C025380 MELO3C025403 MELO3C025417 MELO3C025508 MELO3C025510 MELO3C025674 MELO3C025713 MELO3C025724 MELO3C025744 MELO3C025918 MELO3C025928 MELO3C025955 MELO3C025967 MELO3C025976 MELO3C026165
MELO3C026245 MELO3C026252 MELO3C026326 MELO3C026411 MELO3C026550 MELO3C026657 MELO3C026717 MELO3C026919 MELO3C026961 MELO3C027020 MELO3C027077 MELO3C027111 MELO3C027124 MELO3C027144 MELO3C027222
